Organism: Daucus carota

Inferred computationally, by protein orthology, from the curated rice pathway; names of forms and residue numbers follow that pathway's proteins.

Steps in order:

(1) aspartate kinase
L-Asp + ATP -> L-aspartyl-4-phosphate + ADP
Location: cytosol
Catalyst: aspartate kinase, aspartate kinase activity (EC 2.7.2.4)
Where:
  L-Asp = L-aspartate(1-)
  L-aspartyl-4-phosphate = 4-phospho-L-aspartic acid
  aspartate kinase = any of LOC108219146, LOC108204339
Followed by: step 2
Leads on, in another pathway, to: aspartate-semialdehyde dehydrogenase plastidic

(2) aspartate-semialdehyde dehydrogenase
L-aspartyl-4-phosphate + NADPH + H+ -> L-aspartate-semialdehyde + NADP+ + Pi
Location: cytosol
Catalyst: aspartate-semialdehyde dehydrogenase, aspartate-semialdehyde dehydrogenase (NADP+) activity (EC 1.2.1.11)
Where:
  L-aspartate-semialdehyde = L-aspartic 4-semialdehyde
  aspartate-semialdehyde dehydrogenase = any of DCAR_021731, Homologues of semialdehyde dehydrogenase (LOC_OS03G55280.1)
  Homologues of semialdehyde dehydrogenase (LOC_OS03G55280.1) = any of LOC108224469, LOC108193635
Followed by: step 3
Leads on, in another pathway, to: dihydrodipicolinate synthase

(3) homoserine dehydrogenase
L-aspartate-semialdehyde + H+ + NAD(P)H -> homoserine + NAD(P)+
Location: cytosol
Catalyst: homoserine dehydrogenase, homoserine dehydrogenase activity (EC 1.1.1.3)
Where:
  NAD(P)H = any of NADH, NADPH
  homoserine = L-homoserine
  NAD(P)+ = any of NAD+, NADP+
  homoserine dehydrogenase = any of LOC108204679, LOC108204339
Leads on, in another pathway, to: homoserine kinase

Genes (6): DCAR_021731, LOC108193635, LOC108204339, LOC108204679, LOC108219146, LOC108224469

Name of the pathway: Homoserine biosynthesis
Plant Reactome R-DCA-1119295; GO: L-homoserine biosynthetic process (GO:0009090)

Part of: Amino acid biosynthesis